# Cell wall organisation > hemicellulose > heteromannan > modification and degradation > mannan O-acetyltransferase (MOAT)

Organism: Pisum sativum
Source: MapMan bin assignment (PLAZA 5.0)

Genes assigned to this bin (2):
- Psat4g160240
- Psat7g026200

Identifier: 21.2.3.2.1
Parent bin: Cell wall organisation > hemicellulose > heteromannan > modification and degradation
